Organism: Homo sapiens

Components:
1. YJEFN3 (YjeF N-terminal domain-containing protein 3, UniProt A6XGL0)
2. EID2B (EP300-interacting inhibitor of differentiation 2B, UniProt Q96D98)
3. MAGEE1 (Melanoma-associated antigen E1, UniProt Q9HCI5)

hu.MAP: huMAP3_03902.1
Evidence: machine learning method evidence used in automatic assertion (ECO:0008004)

Complex: Predicted complex EID2B-MAGEE1-YJEFN3
Complex Portal accession: CPX-11596